One subsystem of EMBL GEMs Olsenella scatoligenes SK9K4, a genome-scale metabolic model of Olsenella scatoligenes SK9K4: 3 reactions and 4 genes.
The model file names no subsystems; reactions are grouped by the subsystem or pathway that their identifiers have in BiGG, VMH, KEGG or MetaCyc, so a group may be only a fragment of its pathway.

- H2O + Lactose-6-phosphate -> D-Glucose + D-Galactose 6-phosphate in the cytosol. 6-phospho-beta-galactosidase, encoded by WP_059056106.1.
- D-Galactose 6-phosphate <-> D-Tagatose 6-phosphate in the cytosol. Galactose-6-phosphate isomerase, encoded by WP_059056119.1 and WP_059056121.1.
- Alpha-D-Galactose 1-phosphate + H+ + UTP <-> Diphosphate + UDPgalactose in the cytosol. Galactose 1 phosphate uridylyltransferase (EC 2.7.7.64), encoded by WP_059054900.1.

Subsystem: Galactose metabolism